MapMan bin: DNA damage response > nucleotide excision repair (NER) > multi-functional TFIIh complex
Species: Setaria italica
Database: MapMan bin assignment (PLAZA 5.0)
Identifier: 14.6.3
Parent bin: DNA damage response > nucleotide excision repair (NER)
Child terms with annotated genes: DNA damage response > nucleotide excision repair (NER) > multi-functional TFIIh complex > CAK kinase module (4); DNA damage response > nucleotide excision repair (NER) > multi-functional TFIIh complex > core module (10)

DNA damage response > nucleotide excision repair (NER) > multi-functional TFIIh complex > CAK kinase module (4):
Seita.4G057800, Seita.9G100500, Seita.3G254700, Seita.3G254400

DNA damage response > nucleotide excision repair (NER) > multi-functional TFIIh complex > core module (10):
- Seita.1G102400
- Seita.3G059200
- Seita.3G067700
- Seita.3G268300
- Seita.5G279200
- Seita.6G024000
- Seita.6G059800
- Seita.6G060100
- Seita.7G086200
- Seita.7G161800
